# Bacterial secretion system - Jeotgalibaca ciconiae
KEGG pathway jeh03070
Organism: Jeotgalibaca ciconiae (Prokaryotes > Bacteria > Bacilli > Jeotgalibaca)
Genes are placed on KEGG's reference pathway by orthology. The organism may not use every step.
Class: Environmental Information Processing > Membrane transport

Gram-negative bacteria secrete a wide range of proteins whose functions include biogenesis of organelles, such as pilli and flagella, nutrient acquisition, virulence, and efflux of drugs and other toxins. Six distinct secretion systems have been shown to mediate protein export through the inner and outer membranes of Gram-negative bacteria. These pathways are highly conserved throughout the Gram-negative bacterial species. In Gram-positive bacteria, secreted proteins are commonly translocated across the single membrane by the Sec pathway or the two-arginine (Tat) pathway.

## Genes
secE (EJN90_05625): preprotein translocase subunit SecE [K03073]
secG (EJN90_00315): preprotein translocase subunit SecG [K03075]
secY (EJN90_03475): preprotein translocase subunit SecY [K03076]
yajC (EJN90_08965): preprotein translocase subunit YajC [K03210]
yajC (EJN90_11660): preprotein translocase subunit YajC [K03210]
yidC (EJN90_06100): membrane protein insertase YidC [K03217]
yidC (EJN90_11785): membrane protein insertase YidC [K03217]
secA (EJN90_08035): preprotein translocase subunit SecA [K03070; EC 7.4.2.8]
ftsY (EJN90_11535): signal recognition particle-docking protein FtsY [K03110]
EJN90_11545: signal recognition particle protein [K03106; EC 3.6.5.4]
